A KEGG organism pathway
Organism: Fodinisporobacter ferrooxydans (Prokaryotes > Bacteria > Bacilli > Fodinisporobacter)
Projected from a reference pathway through KEGG orthologs, so not all of it need apply to this organism.
Only part of this genome's gene assignments is listed here.

Reactions:
* NADP+ => NADPH. Isocitrate + NADP+ <=> 2-Oxoglutarate + CO2 + NADPH + H+ (R00267, EC 1.1.1.42). Catalysed by isocitrate dehydrogenase: icd (LSG31_11150).
* NADP+ => NADPH. 6-Phospho-D-gluconate + NADP+ <=> D-Ribulose 5-phosphate + CO2 + NADPH + H+ (R01528, EC 1.1.1.44). Catalysed by 6-phosphogluconate dehydrogenase: gnd (LSG31_12610), gndA (LSG31_15565).
* NADP+ => NADPH. beta-D-Glucose 6-phosphate + NADP+ <=> D-Glucono-1,5-lactone 6-phosphate + NADPH + H+ (R02736, EC 1.1.1.363, 1.1.1.49). Catalysed by glucose-6-phosphate 1-dehydrogenase: zwf (LSG31_07750).
* Putrescine => Spermidine. S-Adenosylmethioninamine + Putrescine <=> 5'-Methylthioadenosine + Spermidine (R01920, EC 2.5.1.16). Catalysed by spermidine synthase: speE (LSG31_05115).
* Cadaverine => Aminopropylcadaverine. S-Adenosylmethioninamine + Cadaverine <=> 5'-Methylthioadenosine + Aminopropylcadaverine (R08359, EC 2.5.1.16). Catalysed by spermidine synthase: speE.

This pathway is Glutathione metabolism - Fodinisporobacter ferrooxydans.
KEGG pathway ffe00480
Class: Metabolism > Metabolism of other amino acids
